# Sulfur metabolism - Epilithonimonas vandammei
KEGG pathway eva00920
Organism: Epilithonimonas vandammei (Prokaryotes > Bacteria > Bacteroidota > Epilithonimonas)
Derived from the reference map by orthology, which does not show that the pathway is active here.
Only part of this genome's gene assignments is listed here.
Class: Metabolism > Energy metabolism

Reactions
- Sulfate <=> Adenylyl sulfate. ATP + Sulfate <=> Diphosphate + Adenylyl sulfate (R00529, EC 2.7.7.4). Catalysed by sulfate adenylyltransferase subunit 2: cysD (EIB75_14590).
- 3'-Phosphoadenylyl sulfate => Sulfite. Thioredoxin + 3'-Phosphoadenylyl sulfate <=> Thioredoxin disulfide + Sulfite + Adenosine 3',5'-bisphosphate (R02021, EC 1.8.4.8). Catalysed by phosphoadenosine phosphosulfate reductase: EIB75_14585.
- Thiosulfate => Sulfite. Thiosulfate + Cyanide ion <=> Sulfite + Thiocyanate (R01931, EC 2.8.1.1). Catalysed by thiosulfate sulfurtransferase: EIB75_07165.
